# Cell wall organisation > hemicellulose

Organism: Carpinus fangiana
Source: MapMan bin assignment (PLAZA 5.0)

Cell wall organisation > hemicellulose > xyloglucan (22):
- Cfa002490
- Cfa004603
- Cfa004604
- Cfa005948
- Cfa007461
- Cfa007754
- Cfa008240
- Cfa008242
- Cfa008929
- Cfa008930
- Cfa008942
- Cfa009128
- Cfa010300
- Cfa010381
- Cfa012166
- Cfa013293
- Cfa013730
- Cfa015384
- Cfa017633
- Cfa018602
- Cfa018919
- Cfa019276

Cell wall organisation > hemicellulose > xylan (26):
Cfa017513 Cfa004258 Cfa018448 Cfa010297 Cfa004049 Cfa017916 Cfa009454 Cfa020696 Cfa019591 Cfa009086 Cfa006083 Cfa015279 Cfa001270 Cfa005857 Cfa008112 Cfa018547 Cfa017187 Cfa018700 Cfa007483 Cfa004468 Cfa017127 Cfa001306 Cfa018628 Cfa006588 Cfa014715
Cfa002829

Cell wall organisation > hemicellulose > heteromannan (19):
- Cfa014884
- Cfa004144
- Cfa012503
- Cfa013856
- Cfa015382
- Cfa005400
- Cfa017012
- Cfa004145
- Cfa011219
- Cfa016036
- Cfa005858
- Cfa004339
- Cfa003826
- Cfa012836
- Cfa016526
- Cfa014620
- Cfa002132
- Cfa008062
- Cfa010087

Cell wall organisation > hemicellulose > arabinogalactan (11):
- Cfa020329
- Cfa014397
- Cfa004133
- Cfa015955
- Cfa021492
- Cfa010037
- Cfa017400
- Cfa007500
- Cfa011895
- Cfa019582
- Cfa000215

Identifier: 21.2
Parent bin: Cell wall organisation
Child terms with annotated genes: Cell wall organisation > hemicellulose > xyloglucan (22); Cell wall organisation > hemicellulose > xylan (26); Cell wall organisation > hemicellulose > heteromannan (19); Cell wall organisation > hemicellulose > arabinogalactan (11)
